EMBL GEMs Hyphomonas beringensis 25B14 1: Alanine and Aspartate Metabolism
Organism: Hyphomonas beringensis 25B14 1
6 reactions and 11 genes.
The model file names no subsystems; reactions are grouped by the subsystem or pathway that their identifiers have in BiGG, VMH, KEGG or MetaCyc, so a group may be only a fragment of its pathway.

1. Alanine racemase (ALAR), EC 5.1.1.1
   L-Alanine <=> D-Alanine  (cytosol)
   Genes: WP_034798196.1

2. L-alanine transaminase (ALATA_L), EC 2.6.1.2
   2-Oxoglutarate + L-Alanine <=> L-Glutamate + Pyruvate  (cytosol)
   Genes: WP_034795854.1

3. Aspartate transaminase (ASPTA), EC 2.6.1.1
   2-Oxoglutarate + L-Aspartate <=> L-Glutamate + Oxaloacetate  (cytosol)
   Genes: WP_034794683.1 or WP_034795382.1 or WP_034796800.1 or WP_034798818.1 or WP_081811163.1

4. L-asparaginase (ASNN), EC 3.5.1.38
   L-Asparagine + H2O => L-Aspartate + Ammonium  (cytosol)
   Genes: WP_034789999.1 or WP_034796516.1

5. Asparagine synthetase (ASNS2), EC 6.3.1.1
   L-Aspartate + ATP + Ammonium => AMP + L-Asparagine + H+ + Diphosphate  (cytosol)
   Genes: WP_034794963.1

6. L-aspartate oxidase (ASPO1), EC 1.4.3.2
   L-Aspartate + H2O + O2 => Hydrogen peroxide + Ammonium + Oxaloacetate  (cytosol)
   Genes: WP_034795136.1

Genes: WP_034798196.1, WP_034795854.1, WP_034789999.1, WP_034796516.1, WP_034794963.1, WP_034795136.1, WP_034794683.1, WP_034795382.1, WP_034796800.1, WP_034798818.1, WP_081811163.1